Glycerophospholipid metabolism in Delphinapterus leucas

Class: Membrane lipid metabolism. Proteins placed by automatic annotation (unreviewed entries).

Member: glycerone-phosphate O-acyltransferase (EC 2.3.1.42). Genes: GNPAT (A0A2Y9LH19)
  dihydroxyacetone phosphate + an acyl-CoA = a 1-acylglycerone 3-phosphate + CoA [RHEA:17657]
  dihydroxyacetone phosphate + hexadecanoyl-CoA = 1-hexadecanoylglycerone 3-phosphate + CoA [RHEA:40715]
Member: glycerone-phosphate O-acyltransferase (EC 2.3.1.42). Genes: GNPAT (A0A2Y9LJK3)
  dihydroxyacetone phosphate + hexadecanoyl-CoA = 1-hexadecanoylglycerone 3-phosphate + CoA [RHEA:40715]
  dihydroxyacetone phosphate + an acyl-CoA = a 1-acylglycerone 3-phosphate + CoA [RHEA:17657]
